Menaquinone biosynthesis in Limosilactobacillus rudii

Class: Quinol/quinone metabolism. Proteins placed by automatic annotation (unreviewed entries).

Sub-pathway: menaquinol from 1,4-dihydroxy-2-naphthoate
Step 2 of 2: demethylmenaquinone methyltransferase (EC 2.1.1.163). Genes: ubiE (H5S09_02545, A0A7W3UL14)
  a 2-demethylmenaquinol + S-adenosyl-L-methionine = a menaquinol + S-adenosyl-L-homocysteine + H(+) [RHEA:42640]

Not placed at a step:
Member: o-succinylbenzoate synthase (EC 4.2.1.113). Genes: menC (H5S09_00915, A0A7W3UJ99)
  (1R,6R)-6-hydroxy-2-succinyl-cyclohexa-2,4-diene-1-carboxylate = 2-succinylbenzoate + H2O [RHEA:10196]
Member: o-succinylbenzoate--CoA ligase (EC 6.2.1.26). Genes: menE (H5S09_03320, A0A7W3UK02)
  2-succinylbenzoate + ATP + CoA = 2-succinylbenzoyl-CoA + AMP + diphosphate [RHEA:17009]
Member: 2-succinyl-5-enolpyruvyl-6-hydroxy-3-cyclohexene-1-carboxylic-acid synthase (EC 2.2.1.9). Genes: menD (H5S09_06780, A0A7W3ULA6)
  isochorismate + 2-oxoglutarate + H(+) = 5-enolpyruvoyl-6-hydroxy-2-succinyl-cyclohex-3-ene-1-carboxylate + CO2 [RHEA:25593]
Member: 2-succinyl-6-hydroxy-2,4-cyclohexadiene-1-carboxylate synthase (EC 4.2.99.20). Genes: menH (H5S09_06775, A0A7W3ULB9)
  5-enolpyruvoyl-6-hydroxy-2-succinyl-cyclohex-3-ene-1-carboxylate = (1R,6R)-6-hydroxy-2-succinyl-cyclohexa-2,4-diene-1-carboxylate + pyruvate [RHEA:25597]
Member: 1,4-dihydroxy-2-naphthoyl-CoA synthase (EC 4.1.3.36). Genes: menB (H5S09_03325, A0A7W3UK49)
  2-succinylbenzoyl-CoA + H(+) = 1,4-dihydroxy-2-naphthoyl-CoA + H2O [RHEA:26562]
Other members. Genes: H5S09_02550 (A0A7W3UJT9)
